Histidine metabolism in Deinococcus phoenicis 1P10ME
Subsystem of EMBL GEMs Deinococcus phoenicis 1P10ME, a genome-scale metabolic model of Deinococcus phoenicis 1P10ME. It holds 12 reactions and 13 genes.
The model file names no subsystems; reactions are grouped by the subsystem or pathway that their identifiers have in BiGG, VMH, KEGG or MetaCyc, so a group may be only a fragment of its pathway.

reaction | equation | compartment | EC | gene rule | PMID
PRMICI: 1-(5-phosphoribosyl)-5-[(5-phosphoribosylamino)methylideneamino)imidazole-4-carboxamide isomerase | 1-(5-Phosphoribosyl)-5-[(5-phosphoribosylamino)methylideneamino]imidazole-4-carboxamide ⇌ 5-[(5-phospho-1-deoxyribulos-1-ylamino)methylideneamino]-1-(5-phosphoribosyl)imidazole-4-carboxamide | cytosol | 5.3.1.16 | WP_034355587.1 | -
IG3PS: Imidazole-glycerol-3-phosphate synthase | L-Glutamine + 5-[(5-phospho-1-deoxyribulos-1-ylamino)methylideneamino]-1-(5-phosphoribosyl)imidazole-4-carboxamide → 5-Amino-1-(5-Phospho-D-ribosyl)imidazole-4-carboxamide + D-erythro-1-(Imidazol-4-yl)glycerol 3-phosphate + L-Glutamate + H+ | cytosol | 4.1.3.- | WP_034354911.1 or (WP_034354911.1 and WP_034356236.1) | -
IGPDH: Imidazoleglycerol-phosphate dehydratase | D-erythro-1-(Imidazol-4-yl)glycerol 3-phosphate → H2O + 3-(Imidazol-4-yl)-2-oxopropyl phosphate | cytosol | 4.2.1.19 | WP_034356234.1 | -
HSTPT: Histidinol-phosphate transaminase | L-Glutamate + 3-(Imidazol-4-yl)-2-oxopropyl phosphate → 2-Oxoglutarate + L-Histidinol phosphate | cytosol | 2.6.1.9 | WP_034353273.1 | -
HISTP: Histidinol-phosphatase | H2O + L-Histidinol phosphate → L-Histidinol + Phosphate | cytosol | 3.1.3.15 | WP_034353072.1 | -
HISTD: Histidinol dehydrogenase | H2O + L-Histidinol + 2 Nicotinamide adenine dinucleotide → 3 H+ + L-Histidine + 2 Nicotinamide adenine dinucleotide - reduced | cytosol | 1.1.1.23 | WP_034355019.1 | -
HISDr: Histidase r | L-Histidine → Ammonium + Urocanate | cytosol | 4.3.1.3 | WP_034354063.1 | -
URCN: Urocanase | H2O + Urocanate → 4-Imidazolone-5-propanoate | cytosol | 4.2.1.49 | WP_034354053.1 | -
IZPN: Imidazolonepropionase | H2O + 4-Imidazolone-5-propanoate → H+ + N-Formimidoyl-L-glutamate | cytosol | 3.5.2.7 | WP_034354060.1 | -
PRPPS: Phosphoribosylpyrophosphate synthetase | ATP + Alpha-D-Ribose 5-phosphate ⇌ AMP + H+ + 5-Phospho-alpha-D-ribose 1-diphosphate | cytosol | 2.7.6.1 | WP_034357331.1 | -
ATPPRT: ATP phosphoribosyltransferase | ATP + 5-Phospho-alpha-D-ribose 1-diphosphate → Diphosphate + 1-(5-Phosphoribosyl)-ATP | cytosol | 2.4.2.17 | WP_034357567.1 | -
PRATPP: Phosphoribosyl-ATP pyrophosphatase | H2O + 1-(5-Phosphoribosyl)-ATP → H+ + Diphosphate + 1-(5-Phosphoribosyl)-AMP | cytosol | 3.6.1.31 | WP_034354931.1 | -